L-fucose degradation in [Pasteurella] mairii

Class: Carbohydrate degradation. Proteins placed by automatic annotation (unreviewed entries).

Sub-pathway: L-lactaldehyde and glycerone phosphate from L-fucose
Step 1 of 3: L-fucose isomerase (EC 5.3.1.25). Genes: fucI (NCTC10699_02289, A0A379B7P2)
  L-fucose = L-fuculose [RHEA:17233]
Step 2 of 3: L-fuculokinase (EC 2.7.1.51). Genes: lsrK_2 (NCTC10699_02290, A0A379B8R6)
  L-fuculose + ATP = L-fuculose 1-phosphate + ADP + H(+) [RHEA:12376]
Step 3 of 3: L-fuculose-phosphate aldolase (EC 4.1.2.17). Genes: fucA (NCTC10699_02292, A0A379B961)
  L-fuculose 1-phosphate = (S)-lactaldehyde + dihydroxyacetone phosphate [RHEA:12933]
